Organism: Centipeda timonae. Proteins placed by automatic annotation (unreviewed entries).

Sub-pathway: chorismate from D-erythrose 4-phosphate and phosphoenolpyruvate
Step 2 of 7: 3-dehydroquinate synthase (EC 4.2.3.4). Genes: aroB (H1B31_00815, A0A7G7VKB0)
  7-phospho-2-dehydro-3-deoxy-D-arabino-heptonate = 3-dehydroquinate + phosphate [RHEA:21968]
Step 3 of 7: 3-dehydroquinate dehydratase (EC 4.2.1.10). Genes: aroQ (H1B31_07485, A0A7G7VHY6)
  3-dehydroquinate = 3-dehydroshikimate + H2O [RHEA:21096]
Step 4 of 7: shikimate dehydrogenase (NADP(+)) (EC 1.1.1.25). Genes: aroE (H1B31_07385, A0A7G7VHX0)
  shikimate + NADP(+) = 3-dehydroshikimate + NADPH + H(+) [RHEA:17737]
Step 5 of 7: shikimate kinase (EC 2.7.1.71). Genes: aroK (H1B31_00820, A0A7G7VKB1)
  shikimate + ATP = 3-phosphoshikimate + ADP + H(+) [RHEA:13121]
Step 6 of 7: 3-phosphoshikimate 1-carboxyvinyltransferase (EC 2.5.1.19). Genes: aroA (H1B31_08450, A0A7G7VIE6)
  3-phosphoshikimate + phosphoenolpyruvate = 5-O-(1-carboxyvinyl)-3-phosphoshikimate + phosphate [RHEA:21256]
Step 7 of 7: chorismate synthase (EC 4.2.3.5). Genes: aroC (H1B31_00825, A0A7G7VKB2)
  5-O-(1-carboxyvinyl)-3-phosphoshikimate = chorismate + phosphate [RHEA:21020]

Pathway: chorismate biosynthesis (metabolic intermediate biosynthesis) in Centipeda timonae.
